Organism: Arabidopsis thaliana
Source: MapMan bin assignment (Mercator4 X4, Ensembl Plants 39)

Genes assigned to this bin (1):
- NEDD1 (Transducin/WD40 repeat-like superfamily protein)

MapMan bin: Cytoskeleton > microtubular network > microtubule Tubulin heterodimer formation > gamma-Tubulin ring complex (gamma-TuRC) > GCP-WD/NEDD1 regulatory component
Identifier: 20.1.2.1.7
Parent bin: Cytoskeleton > microtubular network > microtubule Tubulin heterodimer formation > gamma-Tubulin ring complex (gamma-TuRC)
